Organism: Miscanthus lutarioriparius. Proteins placed by automatic annotation (unreviewed entries).

Member: phosphatidyl-N-methylethanolamine N-methyltransferase (EC 2.1.1.71). Genes: NCGR_LOCUS34130 (A0A811PUZ3)
  a 1,2-diacyl-sn-glycero-3-phospho-N-methylethanolamine + S-adenosyl-L-methionine = a 1,2-diacyl-sn-glycero-3-phospho-N,N-dimethylethanolamine + S-adenosyl-L-homocysteine + H(+) [RHEA:32735]
  a 1,2-diacyl-sn-glycero-3-phospho-N,N-dimethylethanolamine + S-adenosyl-L-methionine = a 1,2-diacyl-sn-glycero-3-phosphocholine + S-adenosyl-L-homocysteine + H(+) [RHEA:32739]
Other members. Genes: NCGR_LOCUS28641 (A0A811PM81)

Pathway: phosphatidylcholine biosynthesis (phospholipid metabolism) in Miscanthus lutarioriparius.
